Organism: Suricata suricatta. Proteins placed by automatic annotation (unreviewed entries).

Sub-pathway: L-homocysteine from S-adenosyl-L-homocysteine
Step 1 of 1: adenosylhomocysteinase (EC 3.13.2.1). Genes: AHCYL2 (A0A673TT84), AHCY (A0A673VFH7), AHCYL1 (A0A673VTB1)
  S-adenosyl-L-homocysteine + H2O = L-homocysteine + adenosine [RHEA:21708]

Pathway: L-homocysteine biosynthesis (amino-acid biosynthesis) in Suricata suricatta.
